# Citrate cycle (TCA cycle) - Chryseobacterium nakagawai
KEGG pathway cnk00020
Organism: Chryseobacterium nakagawai (Prokaryotes > Bacteria > Bacteroidota > Chryseobacterium)
Genes are placed on KEGG's reference pathway by orthology. The organism may not use every step.
Class: Metabolism > Carbohydrate metabolism

The citrate cycle (TCA cycle, Krebs cycle) is an important aerobic pathway for the final steps of the oxidation of carbohydrates and fatty acids. The cycle starts with acetyl-CoA, the activated form of acetate, derived from glycolysis and pyruvate oxidation for carbohydrates and from beta oxidation of fatty acids. The two-carbon acetyl group in acetyl-CoA is transferred to the four-carbon compound of oxaloacetate to form the six-carbon compound of citrate. In a series of reactions two carbons in citrate are oxidized to CO2 and the reaction pathway supplies NADH for use in the oxidative phosphorylation and other metabolic processes. The pathway also supplies important precursor metabolites including 2-oxoglutarate. At the end of the cycle the remaining four-carbon part is transformed back to oxaloacetate. According to the genome sequence data, many organisms seem to lack genes for the full cycle, but contain genes for specific segments.

[Citrate cycle (TCA cycle, Krebs cycle) (module M00009, complete in this genome)]
Step 1: Acetyl-CoA + Oxaloacetate <=> Citrate. Citrate + CoA <=> Acetyl-CoA + H2O + Oxaloacetate (R00351, EC 2.3.3.1, 2.3.3.5). Catalysed by citrate synthase: EG343_16615; 2-methylcitrate synthase: EG343_05795.
Step 2: Citrate <=> Isocitrate. Citrate <=> cis-Aconitate + H2O (R01325, EC 4.2.1.3). Catalysed by aconitate hydratase: EG343_12660; aconitate hydratase 2 / 2-methylisocitrate dehydratase: EG343_12655. Then: Isocitrate <=> cis-Aconitate + H2O (R01900, EC 4.2.1.3). Catalysed by aconitate hydratase: EG343_12660; aconitate hydratase 2 / 2-methylisocitrate dehydratase: EG343_12655. Alternatively: Citrate <=> Isocitrate (R01324, EC 4.2.1.3). Catalysed by aconitate hydratase: EG343_12660; aconitate hydratase 2 / 2-methylisocitrate dehydratase: EG343_12655.
Step 3: Isocitrate => 2-Oxoglutarate. Isocitrate + NADP+ <=> Oxalosuccinate + NADPH + H+ (R01899, EC 1.1.1.42). Catalysed by isocitrate dehydrogenase: EG343_04470. Then: Oxalosuccinate <=> 2-Oxoglutarate + CO2 (R00268, EC 1.1.1.42). Catalysed by isocitrate dehydrogenase: EG343_04470. Alternatively: Isocitrate + NADP+ <=> 2-Oxoglutarate + CO2 + NADPH + H+ (R00267, EC 1.1.1.42). Catalysed by isocitrate dehydrogenase: EG343_04470.
Step 4: 2-Oxoglutarate + Enzyme N6-(lipoyl)lysine => [Dihydrolipoyllysine-residue succinyltransferase] S-succinyldihydrolipoyllysine. 2-Oxoglutarate + Thiamin diphosphate <=> 3-Carboxy-1-hydroxypropyl-ThPP + CO2 (R00621, EC 1.2.4.2). Catalysed by 2-oxoglutarate dehydrogenase E1 component: EG343_02800. Then: 3-Carboxy-1-hydroxypropyl-ThPP + Enzyme N6-(lipoyl)lysine <=> [Dihydrolipoyllysine-residue succinyltransferase] S-succinyldihydrolipoyllysine + Thiamin diphosphate (R03316, EC 1.2.4.2). Catalysed by 2-oxoglutarate dehydrogenase E1 component: EG343_02800. Alternatively: 2-Oxoglutarate + Enzyme N6-(lipoyl)lysine <=> [Dihydrolipoyllysine-residue succinyltransferase] S-succinyldihydrolipoyllysine + CO2 (R01700, EC 1.2.4.2). Catalysed by 2-oxoglutarate dehydrogenase E1 component: EG343_02800.
Step 5: [Dihydrolipoyllysine-residue succinyltransferase] S-succinyldihydrolipoyllysine <=> Succinyl-CoA + Enzyme N6-(dihydrolipoyl)lysine. Succinyl-CoA + Enzyme N6-(dihydrolipoyl)lysine <=> CoA + [Dihydrolipoyllysine-residue succinyltransferase] S-succinyldihydrolipoyllysine (R02570, EC 2.3.1.61). Catalysed by 2-oxoglutarate dehydrogenase E2 component (dihydrolipoamide succinyltransferase): EG343_02710, odhB (EG343_02795).
Step 6: Enzyme N6-(dihydrolipoyl)lysine <=> Enzyme N6-(lipoyl)lysine. Enzyme N6-(dihydrolipoyl)lysine + NAD+ <=> Enzyme N6-(lipoyl)lysine + NADH + H+ (R07618, EC 1.8.1.4). Catalysed by dihydrolipoyl dehydrogenase: lpdA (EG343_03095), lpdA (EG343_05525), lpdA (EG343_05985), lpdA (EG343_23615).
Step 7: Succinyl-CoA <=> Succinate. ATP + Succinate + CoA <=> ADP + Orthophosphate + Succinyl-CoA (R00405, EC 6.2.1.5). Catalysed by succinyl-CoA synthetase alpha subunit: sucD (EG343_08350); succinyl-CoA synthetase beta subunit: EG343_09765. Alternatively: Succinyl-CoA + Acetate <=> Acetyl-CoA + Succinate (R10343, EC 2.8.3.18). Catalysed by succinyl-CoA:acetate CoA-transferase: EG343_19150.
Step 8: Succinate <=> Fumarate. Quinone + Succinate <=> Hydroquinone + Fumarate (R02164, EC 1.3.5.1). Catalysed by succinate dehydrogenase flavoprotein subunit: EG343_07960, EG343_11520; succinate dehydrogenase iron-sulfur subunit: EG343_07965, EG343_11515; succinate dehydrogenase cytochrome b subunit: EG343_07955, EG343_11525.
Step 9: Fumarate <=> (S)-Malate. (S)-Malate <=> Fumarate + H2O (R01082, EC 4.2.1.2). Catalysed by fumarate hydratase, class I: EG343_13040; fumarate hydratase, class II: fumC (EG343_13045).
Step 10: (S)-Malate => Oxaloacetate. (S)-Malate + NAD+ <=> Oxaloacetate + NADH + H+ (R00342, EC 1.1.1.37). Catalysed by malate dehydrogenase: EG343_07925. Alternatively: (S)-Malate + Quinone <=> Oxaloacetate + Hydroquinone (R00361, EC 1.1.5.4). Catalysed by malate dehydrogenase (quinone): mqo (EG343_18440).

[Pyruvate oxidation, pyruvate => acetyl-CoA (module M00307, complete in this genome)]
Step 1: Pyruvate + Thiamin diphosphate => 2-(alpha-Hydroxyethyl)thiamine diphosphate. Pyruvate + Thiamin diphosphate <=> 2-(alpha-Hydroxyethyl)thiamine diphosphate + CO2 (R00014, EC 1.2.4.1). Catalysed by pyruvate dehydrogenase E1 component subunit alpha: pdhA (EG343_00225); pyruvate dehydrogenase E1 component subunit beta: EG343_08970.
Step 2: 2-(alpha-Hydroxyethyl)thiamine diphosphate + Enzyme N6-(lipoyl)lysine <=> [Dihydrolipoyllysine-residue acetyltransferase] S-acetyldihydrolipoyllysine + Thiamin diphosphate (R03270, EC 1.2.4.1). Catalysed by pyruvate dehydrogenase E1 component subunit alpha: pdhA; pyruvate dehydrogenase E1 component subunit beta: EG343_08970.
Step 3: [Dihydrolipoyllysine-residue acetyltransferase] S-acetyldihydrolipoyllysine <=> Acetyl-CoA + Enzyme N6-(dihydrolipoyl)lysine. Acetyl-CoA + Enzyme N6-(dihydrolipoyl)lysine <=> CoA + [Dihydrolipoyllysine-residue acetyltransferase] S-acetyldihydrolipoyllysine (R02569, EC 2.3.1.12). Catalysed by pyruvate dehydrogenase E2 component (dihydrolipoyllysine-residue acetyltransferase): EG343_00230.
- Alternative to steps 1-3: Pyruvate => Acetyl-CoA. Pyruvate + CoA + NAD+ <=> Acetyl-CoA + CO2 + NADH + H+ (R00209, EC 1.2.1.104). Catalysed by pyruvate dehydrogenase E1 component subunit alpha: pdhA; pyruvate dehydrogenase E1 component subunit beta: EG343_08970; dihydrolipoyl dehydrogenase: lpdA; pyruvate dehydrogenase E2 component (dihydrolipoyllysine-residue acetyltransferase): EG343_00230.
Step 4: Enzyme N6-(dihydrolipoyl)lysine <=> Enzyme N6-(lipoyl)lysine. Reaction R07618 (lpdA), as in step 6 of module M00009.

[Further reactions]
- Oxaloacetate => Phosphoenolpyruvate. ATP + Oxaloacetate <=> ADP + Phosphoenolpyruvate + CO2 (R00341, EC 4.1.1.49). Catalysed by phosphoenolpyruvate carboxykinase (ATP): pckA (EG343_16010), pckA (EG343_20970).

[Compounds on the reference map, across all species]
Pyruvate; Acetyl-CoA; 2-Oxoglutarate; Oxaloacetate; Succinate; Thiamin diphosphate; Phosphoenolpyruvate; Succinyl-CoA; Fumarate; (S)-Malate; Citrate; Isocitrate; cis-Aconitate; 2-(alpha-Hydroxyethyl)thiamine diphosphate; Oxalosuccinate; 3-Carboxy-1-hydroxypropyl-ThPP; Enzyme N6-(lipoyl)lysine; Enzyme N6-(dihydrolipoyl)lysine; [Dihydrolipoyllysine-residue succinyltransferase] S-succinyldihydrolipoyllysine; [Dihydrolipoyllysine-residue acetyltransferase] S-acetyldihydrolipoyllysine

[Modules complete in this genome]
- Citrate cycle, first carbon oxidation, oxaloacetate => 2-oxoglutarate (M00010)
- Citrate cycle, second carbon oxidation, 2-oxoglutarate => oxaloacetate (M00011)
- Gluconeogenesis, oxaloacetate => fructose-6P (M00003)
- Citrate cycle (TCA cycle, Krebs cycle) (M00009)
- Pyruvate oxidation, pyruvate => acetyl-CoA (M00307)
- Methylcitrate cycle (M00982)

[Related pathways]
- Glycolysis / Gluconeogenesis; Ascorbate and aldarate metabolism; Fatty acid biosynthesis; Fatty acid degradation; Oxidative phosphorylation; Arginine biosynthesis; Alanine, aspartate and glutamate metabolism; Valine, leucine and isoleucine degradation; Tyrosine metabolism; D-Amino acid metabolism; Glyoxylate and dicarboxylate metabolism
